Pathway: Novobiocin biosynthesis - Methanolacinia petrolearia
KEGG pathway mpi00401
Organism: Methanolacinia petrolearia (Prokaryotes > Archaea > Methanobacteriota > Methanolacinia)
The steps and any description are KEGG's general ones. This genome's genes are matched to them by orthology.
Class: Metabolism > Biosynthesis of other secondary metabolites

Reactions:
- L-Tyrosine <=> 3-(4-Hydroxyphenyl)pyruvate. L-Tyrosine + 2-Oxoglutarate <=> 3-(4-Hydroxyphenyl)pyruvate + L-Glutamate (R00734, EC 2.6.1.1, 2.6.1.9). Catalysed by aspartate aminotransferase: Mpet_0318, Mpet_1328; histidinol-phosphate aminotransferase: Mpet_2385.
- Prephenate => 3-(4-Hydroxyphenyl)pyruvate. Prephenate + NAD+ <=> 3-(4-Hydroxyphenyl)pyruvate + CO2 + NADH + H+ (R01728, EC 1.3.1.12). Catalysed by prephenate dehydrogenase: Mpet_2703.
